RNA processing > organelle machinery > pre-RNA splicing > plastidial RNA splicing > basal splicing factor (WTF1)
Spirodela polyrhiza, MapMan bin assignment (MapMan store resource 545)

Identifier: 16.6.1.1.9
Parent bin: RNA processing > organelle machinery > pre-RNA splicing > plastidial RNA splicing

Genes assigned to this bin (1):
- spipo0g0019300
